Organism: Mus musculus
Source: Rat Genome Database disease ontology annotations
Evidence codes: ISO sequence orthology

Genes annotated directly (19):
- Aldh18a1 (aldehyde dehydrogenase 18 family, member A1): ISO from ClinVar PMID:25741868
- Arsb (arylsulfatase B): ISO from ClinVar PMID:17458871
- Asah1 (N-acylsphingosine amidohydrolase 1): ISO from ClinVar PMID:25741868
- Asxl1 (ASXL transcriptional regulator 1): ISO from ClinVar PMID:16412590
- Cyp1b1 (cytochrome P450, family 1, subfamily b, polypeptide 1): ISO from ClinVar PMID:25741868
- Frem1 (Fras1 related extracellular matrix protein 1): ISO from ClinVar PMID:25741868
- Galns (galactosamine (N-acetyl)-6-sulfatase): ISO from ClinVar PMID:10814710
- Glb1 (galactosidase, beta 1): ISO from CTD PMID:817853
- Ildr1 (immunoglobulin-like domain containing receptor 1): ISO from ClinVar PMID:24033266
- Jag1 (jagged 1): ISO from CTD PMID:12022040
- Mcoln1 (mucolipin 1): ISO from ClinVar
- Nfix (nuclear factor I/X): ISO from ClinVar PMID:25741868
- Pex1 (peroxisomal biogenesis factor 1): ISO from ClinVar PMID:10447258
- Ptpn11 (protein tyrosine phosphatase, non-receptor type 11): ISO from ClinVar PMID:15520399
- Pus7 (pseudouridylate synthase 7): ISO from ClinVar PMID:25741868
- Rab5c (RAB5C, member RAS oncogene family): ISO from ClinVar PMID:25741868
- Slc4a4 (solute carrier family 4 (anion exchanger), member 4): ISO from CTD PMID:18614622
- Tnfaip6 (tumor necrosis factor alpha induced protein 6): treatment, ISO PMID:20837529
- Trp63 (transformation related protein 63): ISO from ClinVar PMID:10535733

Further genes annotated to more specific terms (22):
Bcor, Ephb2, Prpf8, Hmgn2, Notch1, Pycr1, Bmp4, Caprin2, Grcc10, Mmp14, Rarg, Arhgap35, Fat1, Pitx2, B3glct, Pitrm1, Fat4, Pax6, Ldlr, Col4a1, Kera, Dab1

Disease: Corneal Opacity
Disorder occurring in the central or peripheral area of the cornea. The usual degree of transparency becomes relatively opaque.
Identifier: DOID:9008606
Synonyms: Corneal Opacities; Leukoma; Leukomas
Parent terms: is a corneal disease
Child terms with annotated genes: Peters anomaly (16); autosomal recessive cutis laxa type III (2); Winchester syndrome (1); Axenfeld-Rieger syndrome type 1 (2); arcus senilis (2); Microphthalmia and Mental Deficiency (2)
